Regulon: LOC106292676 targets
Species: Brassica oleracea
Database: PlantRegMap
Product: E2F transcription factor-like E2FE
Method: promoter motif matches that lie in conserved elements or pass the FunTFBS conservation filter

Targets with a functional binding site (FunTFBS) (110):
LOC106292965 LOC106293093 LOC106293408 LOC106293481 LOC106294379 LOC106294587 LOC106294696 LOC106294946 LOC106295060 LOC106295707 LOC106296181 LOC106296245 LOC106296730 LOC106296747 LOC106296911 LOC106296930 LOC106297984 LOC106298236 LOC106298566 LOC106298617 LOC106299046 LOC106299217 LOC106299329 LOC106299423 LOC106301062
LOC106301242 LOC106301267 LOC106301639 LOC106302079 LOC106302239 LOC106302946 LOC106304220 LOC106304322 LOC106304922 LOC106305274 LOC106305844 LOC106306125 LOC106306352 LOC106306470 LOC106306648 LOC106307020 LOC106307075 LOC106307554 LOC106309608 LOC106310040 LOC106310629 LOC106310678 LOC106312983 LOC106313139 LOC106313396
LOC106313399 LOC106313479 LOC106313583 LOC106315833 LOC106316518 LOC106318017 LOC106318054 LOC106318601 LOC106318720 LOC106318920 LOC106318932 LOC106319092 LOC106319167 LOC106319182 LOC106319331 LOC106319836 LOC106320705 LOC106321272 LOC106322948 LOC106322989 LOC106323056 LOC106323828 LOC106324878 LOC106325047 LOC106327020
LOC106327063 LOC106327885 LOC106328117 LOC106328279 LOC106328719 LOC106328908 LOC106329116 LOC106329409 LOC106329711 LOC106331536 LOC106331804 LOC106331829 LOC106332820 LOC106333451 LOC106333782 LOC106334674 LOC106334697 LOC106334910 LOC106335410 LOC106335644 LOC106335753 LOC106335760 LOC106336459 LOC106336850 LOC106336895
LOC106337455 LOC106337736 LOC106338435 LOC106339290 LOC106339723 LOC106339836 LOC106340048 LOC106340641 LOC106343036 LOC106343341

Targets with a motif in a conserved element (243):
LOC106335856 LOC106328536 LOC106312606 LOC106301113 LOC106332121 LOC106301166 LOC106313951 LOC106304318 LOC106327787 LOC106332361 LOC106319295 LOC106307160 LOC106295022 LOC106333644 LOC106324561 LOC106300448 LOC106307463 LOC106317595 LOC106304360 LOC106293338 LOC106331258 LOC106295088 LOC106342032 LOC106311919 LOC106292833
LOC106342493 LOC106323830 LOC106334600 LOC106334477 LOC106295016 LOC106341429 LOC106314494 LOC106333749 LOC106330290 LOC106312893 LOC106343192 LOC106322905 LOC106305856 LOC106327525 LOC106312990 LOC106335830 LOC106319618 LOC106341405 LOC106328438 LOC106292871 LOC106311618 LOC106320686 LOC106321425 LOC106304069 LOC106333176
LOC106331275 LOC106342832 LOC106309565 LOC106296268 LOC106341800 LOC106332337 LOC106343400 LOC106295854 LOC106326455 LOC106342631 LOC106324925 LOC106313131 LOC106335088 LOC106305536 LOC106312045 LOC106317829 LOC106326050 LOC106313418 LOC106313622 LOC106327786 LOC106319911 LOC106313724 LOC106307592 LOC106329549 LOC106300423
LOC106317499 LOC106316084 LOC106301566 LOC106333428 LOC106337345 LOC106307224 LOC106313466 LOC106343819 LOC106292460 LOC106335868 LOC106323625 LOC106316400 LOC106312024 LOC106304524 nad6 LOC106292465 LOC106298568 LOC106301961 TRNAR-UCU LOC106312803 LOC106323698 LOC106327806 LOC106324775 LOC106327975 LOC106315811
LOC106303663 LOC106325671 LOC106335134 LOC106340914 LOC106306016 LOC106329772 LOC106331340 LOC106316906 LOC106318703 LOC106306823 LOC106330564 LOC106341829 LOC106320718 LOC106309907 LOC106303675 LOC106306670 LOC106310927 LOC106304416 LOC106331895 LOC106312841 LOC106327272 LOC106329179 LOC106303545 LOC106295927 LOC106325097
LOC106330035 LOC106303998 LOC106340490 LOC106292445 LOC106306492 LOC106318561 LOC106313468 LOC106327646 LOC106319009 LOC106322633 LOC106293392 LOC106308085 LOC106343759 LOC106293875 LOC106308451 LOC106329700 LOC106318636 LOC106324869 LOC106301398 LOC106308823 LOC106336648 LOC106316775 LOC106335271 LOC106324804 LOC106331259
LOC106313105 LOC106332005 LOC106311952 LOC106323078 LOC106334443 LOC106301270 LOC106292629 LOC106313020 LOC106312357 LOC106295352 LOC106296528 LOC106334597 LOC106318179 LOC106341873 LOC106303507 LOC106333664 LOC106300426 LOC106318460 LOC106320335 LOC106294707 LOC106342677 LOC106335377 LOC106335429 LOC106297097 LOC106296510
LOC106322940 LOC106324877 LOC106292519 LOC106301859 LOC106312636 LOC106307973 LOC106307446 LOC106329714 LOC106343859 LOC106343156 LOC106327956 LOC106325870 LOC106342545 LOC106344599 LOC106311390 LOC106300726 LOC106307415 LOC106319343 LOC106327078 LOC106319221 LOC106319716 LOC106340080 LOC106301888 LOC106300233 LOC106296238
LOC106321863 LOC106295793 LOC106332595 LOC106315663 LOC106300915 LOC106313251 LOC106307154 LOC106336067 LOC106343401 LOC106300578 LOC106319017 LOC106341852 LOC106329215 LOC106326061 LOC106293433 LOC106326867 LOC106339422 LOC106330533 LOC106334447 LOC106304733 LOC106340980 LOC106298555 LOC106309836 LOC106341528 LOC106313165
LOC106317351 LOC106315742 LOC106318191 LOC106307792 LOC106295239 LOC106313406 LOC106342932 LOC106307621 LOC106318185 LOC106330667 LOC106292418 LOC106298607 LOC106306822 LOC106305366 LOC106318353 LOC106307491 LOC106295717 LOC106341684
